NAD biosynthesis in Methanocorpusculum labreanum Z

Genome GCF_000015765.1 (Euryarchaeota); 4 of 9 orthologous groups present.

- NadA, Quinolinate synthase (COG0379; EC 2.5.1.72): MLAB_RS08815 (WP_011834028.1, 300 aa)
- NadC, Nicotinate-nucleotide pyrophosphorylase (COG0157; EC 2.4.2.19): MLAB_RS08810 (WP_011834027.1, 275 aa)
- NadE, NAD+ synthase (COG0171; EC 6.3.1.5): MLAB_RS07170 (WP_011833723.1, 251 aa)
- NadR, Nicotinamide mononucleotide adenylyltransferase (COG1056; EC 2.7.7.1): MLAB_RS05395 (WP_011833391.1, 168 aa)
Not found in this genome: NadB (COG0029), PncB (COG1488), NadD (COG1057), PncC (COG1546), NadR3 (COG3172)
